Organism: Eragrostis curvula
Source: MapMan bin assignment (PLAZA 5.0)

Genes assigned to this bin (1):
- EJB05_19151

MapMan bin: External stimuli response > virus > virus infection > resistance factor (BTR1)
Identifier: 26.11.3.2
Parent bin: External stimuli response > virus > virus infection
